Organism: Desulforamulus aeronauticus DSM 10349. Proteins placed by automatic annotation (unreviewed entries).

Member: tRNA-guanosine(34) preQ1 transglycosylase (EC 2.4.2.29). Genes: tgt (SAMN02745123_00219, A0A1M6NM87)
  7-aminomethyl-7-carbaguanine + guanosine(34) in tRNA = 7-aminomethyl-7-carbaguanosine(34) in tRNA + guanine [RHEA:24104]
Member: S-adenosylmethionine:tRNA ribosyltransferase-isomerase (EC 2.4.99.17). Genes: queA (SAMN02745123_00220, A0A1M6NMQ5)
  7-aminomethyl-7-carbaguanosine(34) in tRNA + S-adenosyl-L-methionine = epoxyqueuosine(34) in tRNA + adenine + L-methionine + 2 H(+) [RHEA:32155]
Member: epoxyqueuosine reductase (EC 1.17.99.6). Genes: queH (SAMN02745123_00222, A0A1M6NMH4)
  epoxyqueuosine(34) in tRNA + AH2 = queuosine(34) in tRNA + A + H2O [RHEA:32159]

Pathway: tRNA-queuosine biosynthesis (trna modification) in Desulforamulus aeronauticus DSM 10349.
